Path2Models BMID000000141709: Reactions with no subsystem (part 4 of 5)
Organism: Brucella abortus (strain 2308)
715 reactions and 528 genes.

417. MNXR61742_i, EC 3.4.11.15, 3.4.11.20, 3.4.11.21, 3.4.11.3, 3.4.11.6, 3.4.18.1, 3.4.21.-, 3.4.21.1, 3.4.21.10, 3.4.21.100, 3.4.21.102, 3.4.21.103, 3.4.21.106, 3.4.21.107, 3.4.21.108, 3.4.21.109, 3.4.21.112, 3.4.21.117, 3.4.21.118, 3.4.21.12, 3.4.21.19, 3.4.21.2, 3.4.21.20, 3.4.21.25, 3.4.21.26, 3.4.21.3, 3.4.21.34, 3.4.21.35, 3.4.21.36, 3.4.21.37, 3.4.21.39, 3.4.21.4, 3.4.21.48, 3.4.21.49, 3.4.21.50, 3.4.21.53, 3.4.21.57, 3.4.21.59, 3.4.21.61, 3.4.21.62, 3.4.21.63, 3.4.21.64, 3.4.21.65, 3.4.21.66, 3.4.21.67, 3.4.21.70, 3.4.21.71, 3.4.21.76, 3.4.21.78, 3.4.21.79, 3.4.21.80, 3.4.21.81, 3.4.21.82, 3.4.21.90, 3.4.21.91, 3.4.21.92, 3.4.21.93, 3.4.21.94, 3.4.21.96, 3.4.21.97, 3.4.21.99, 3.4.22.1, 3.4.22.10, 3.4.22.15, 3.4.22.16, 3.4.22.2, 3.4.22.25, 3.4.22.27, 3.4.22.3, 3.4.22.30, 3.4.22.31, 3.4.22.32, 3.4.22.33, 3.4.22.34, 3.4.22.35, 3.4.22.37, 3.4.22.38, 3.4.22.39, 3.4.22.41, 3.4.22.42, 3.4.22.43, 3.4.22.44, 3.4.22.46, 3.4.22.47, 3.4.22.48, 3.4.22.50, 3.4.22.51, 3.4.22.52, 3.4.22.6, 3.4.22.67, 3.4.22.7, 3.4.22.8, 3.4.23.1, 3.4.23.12, 3.4.23.16, 3.4.23.18, 3.4.23.19, 3.4.23.2, 3.4.23.20, 3.4.23.21, 3.4.23.22, 3.4.23.23, 3.4.23.24, 3.4.23.25, 3.4.23.26, 3.4.23.28, 3.4.23.29, 3.4.23.3, 3.4.23.30, 3.4.23.31, 3.4.23.32, 3.4.23.34, 3.4.23.40, 3.4.23.41, 3.4.23.42, 3.4.23.44, 3.4.23.47, 3.4.23.49, 3.4.23.5, 3.4.24.1, 3.4.24.11, 3.4.24.12, 3.4.24.15, 3.4.24.17, 3.4.24.18, 3.4.24.20, 3.4.24.21, 3.4.24.22, 3.4.24.23, 3.4.24.24, 3.4.24.25, 3.4.24.26, 3.4.24.27, 3.4.24.28, 3.4.24.29, 3.4.24.30, 3.4.24.31, 3.4.24.33, 3.4.24.34, 3.4.24.35, 3.4.24.36, 3.4.24.37, 3.4.24.38, 3.4.24.39, 3.4.24.40, 3.4.24.41, 3.4.24.42, 3.4.24.43, 3.4.24.44, 3.4.24.45, 3.4.24.46, 3.4.24.47, 3.4.24.48, 3.4.24.49, 3.4.24.50, 3.4.24.51, 3.4.24.52, 3.4.24.53, 3.4.24.54, 3.4.24.6, 3.4.24.60, 3.4.24.61, 3.4.24.62, 3.4.24.63, 3.4.24.65, 3.4.24.66, 3.4.24.67, 3.4.24.69, 3.4.24.72, 3.4.24.73, 3.4.24.74, 3.4.24.78, 3.4.24.81, 3.4.24.83, 3.4.24.85, 3.4.25.1, 5.3.4.1
   protein polypeptide chain <=> a peptide  (intracellular)
   Genes: MetaCyc_GJOQ_1889_MONOMER or MetaCyc_GJOQ_643_MONOMER or MetaCyc_GJOQ_1251_MONOMER or MetaCyc_GJOQ_1443_MONOMER or MetaCyc_GJOQ_3177_MONOMER or MetaCyc_GJOQ_3168_MONOMER or MetaCyc_GJOQ_1154_MONOMER or MetaCyc_GJOQ_1152_MONOMER or MetaCyc_GJOQ_2135_MONOMER

418. MNXR61786_i, EC 3.4.21.89
   H2O + a peptide with a leader sequence <=> a leader sequence + a peptide  (intracellular)
   Genes: MetaCyc_GJOQ_689_MONOMER

419. MNXR61783_i, EC 3.4.21.83, 3.4.24.16, 3.4.24.70
   oligopeptide <=> a peptide  (intracellular)
   Genes: MetaCyc_GJOQ_3168_MONOMER or MetaCyc_GJOQ_601_MONOMER

420. MNXR61745_i, EC 3.4.11.19
   H2O + a protein with N-terminal D-amino acid <=> a peptide + a D-amino acid  (intracellular)
   Genes: MetaCyc_GJOQ_2530_MONOMER or MetaCyc_GJOQ_2960_MONOMER

421. D-Amino-acid:oxygen oxidoreductase (deaminating) (MNXR14787_i), EC 1.4.3.2, 1.4.3.3
   H2O + dioxygen + a D-amino acid <=> NH4(+) + hydrogen peroxide + a 2-oxocarboxylate  (intracellular)
   Genes: MetaCyc_GJOQ_2714_MONOMER

422. L-Ornithine:2-oxo-acid aminotransferase (MNXR14790_i), EC 2.6.1.13
   L-ornithinium(1+) + a 2-oxocarboxylate <=> L-glutamic 5-semialdehyde zwitterion + an L-amino acid  (intracellular)
   Genes: MetaCyc_GJOQ_2629_MONOMER

423. MNXR61750_i, EC 3.4.13.19
   dipeptide <=> 2 an L-amino acid  (intracellular)
   Genes: MetaCyc_GJOQ_2834_MONOMER

424. MNXR36926_i, EC 3.4.13.9
   L-proline + an L-amino acid <=> a dipeptide with proline at carboxy terminal + H2O  (intracellular)
   Genes: MetaCyc_GJOQ_1580_MONOMER

425. MNXR61739_i, EC 3.4.11.1, 3.4.11.14, 3.4.11.16, 3.4.11.9, 3.4.16.5, 3.4.17.1, 3.4.17.18, 3.4.17.19
   H2O + a peptide <=> an L-amino acid + a peptide  (intracellular)
   Genes: MetaCyc_GJOQ_719_MONOMER or MetaCyc_GJOQ_2236_MONOMER or MetaCyc_GJOQ_1468_MONOMER

426. MNXR61811_i, EC 3.4.24.64
   a mitochondrial preprotein including a mitochondrial targeting sequence <=> a processed mitochondrial protein + a peptide  (intracellular)
   Genes: MetaCyc_GJOQ_516_MONOMER

427. MNXR61747_i, EC 3.4.11.5
   L-proline + a peptide <=> a L-prolyl peptide + H2O  (intracellular)
   Genes: MetaCyc_GJOQ_351_MONOMER

428. MNXR61807_i, EC 3.4.24.-, 3.4.24.55, 3.4.24.76, 3.4.24.77
   H2O + protein polypeptide chain <=> a peptide  (intracellular)
   Genes: MetaCyc_GJOQ_3168_MONOMER

429. MNXR61806_i, EC 3.4.24.32, 3.5.1.28
   H2O + peptidoglycan <=> N-acetylmuramate + a peptide  (intracellular)
   Genes: MetaCyc_GJOQ_946_MONOMER or MetaCyc_GJOQ_1494_MONOMER

430. MNXR61756_i, EC 3.4.14.2, 3.4.14.4, 3.4.15.1, 3.4.15.4, 3.4.15.5
   H2O + oligopeptide <=> a peptide + dipeptide  (intracellular)
   Genes: MetaCyc_GJOQ_2602_MONOMER

431. MNXR61744_i, EC 3.4.11.18
   H2O + a protein with N-terminal methionine <=> L-methionine zwitterion + a peptide  (intracellular)
   Genes: MetaCyc_GJOQ_1327_MONOMER

432. MNXR63596_i, EC 1.8.4.11
   thioredoxin + a protein-L-methionine-(S)-S-oxide <=> thioredoxin disulfide + H2O + L-methionine zwitterion  (intracellular)
   Genes: MetaCyc_GJOQ_3044_MONOMER or MetaCyc_GJOQ_3284_MONOMER

433. MNXR64198_i
   thioredoxin <=> thioredoxin disulfide + 2 e(-)  (intracellular)

434. 2'-Deoxyribonucleoside diphosphate:oxidized-thioredoxin 2'-oxidoreductase (MNXR7457_i), EC 1.17.4.1
   thioredoxin + ribonucleoside diphosphate <=> thioredoxin disulfide + H2O + 2'-deoxyribonucleoside diphosphate  (intracellular)
   Genes: MetaCyc_GJOQ_3141_MONOMER or MetaCyc_GJOQ_3142_MONOMER or MetaCyc_GJOQ_1082_MONOMER

435. MNXR61809_i, EC 3.4.24.57
   H2O + a O-sialoglycoprotein <=> a peptide  (intracellular)
   Genes: MetaCyc_GJOQ_1939_MONOMER or MetaCyc_GJOQ_2205_MONOMER

436. MNXR24226_i
   H(+) + NH4(+) <=> NH4(+)  (intracellular)

437. MNXR62931_i, EC 1.4.3.19
   H(+) + 2-iminoacetate + H2O <=> NH4(+) + glyoxylate  (intracellular)

438. MNXR22522_i
   2 H2O + acetyl-CoA(4-) <=> 5 H(+) + CoA + glyoxylate  (intracellular)

439. MNXR3074_i, EC 4.1.3.1
   D-threo-isocitrate(3-) <=> succinate(2-) + glyoxylate  (intracellular)
   Genes: MetaCyc_GJOQ_1666_MONOMER

440. MNXR52112_i, EC 1.3.5.4
   succinate(2-) + a menaquinone <=> a menaquinol + fumarate(2-)  (intracellular)
   Genes: MetaCyc_GJOQ_1952_MONOMER

441. MNXR62553_i, EC 1.7.5.2
   H2O + dinitrogen oxide + a menaquinone <=> 2 nitric oxide + a menaquinol  (intracellular)
   Genes: MetaCyc_GJOQ_3207_MONOMER

442. MNXR63934_i, EC 1.3.5.3
   protoporphyrinogen(2-) + 3 a menaquinone <=> 3 a menaquinol + Protoporphyrin  (intracellular)

443. MNXR63898_i, EC 1.12.99.6
   2 H(+) + H2 + a menaquinone <=> 2 H(+) + a menaquinol  (intracellular)
   Genes: MetaCyc_GJOQ_2260_MONOMER or MetaCyc_GJOQ_2408_MONOMER or MetaCyc_GJOQ_2439_MONOMER

444. MNXR22505_i, EC 4.3.2.1
   L-canavanine + fumarate(2-) <=> canavaninosuccinate  (intracellular)
   Genes: MetaCyc_GJOQ_2034_MONOMER

445. MNXR20784_i, EC 6.3.4.5
   H(+) + canavaninosuccinate + diphosphate(3-) + AMP <=> O-ureidohomoserine + ATP + L-aspartate(1-)  (intracellular)
   Genes: MetaCyc_GJOQ_73_MONOMER

446. MNXR62144_i, EC 2.8.3.6
   succinate(2-) + 4-methyl-3-oxoadipyl-CoA <=> 4-methyl-3-oxoadipate + succinyl-CoA  (intracellular)
   Genes: MetaCyc_GJOQ_2852_MONOMER or MetaCyc_GJOQ_2853_MONOMER

447. MNXR61879_i, EC 2.3.1.109
   H(+) + CoA + N(2)-(3-carboxylatopropionyl)-L-arginine(1-) <=> L-argininium(1+) + succinyl-CoA  (intracellular)

448. MNXR61631_i, EC 2.8.3.6
   3-oxoadipate + succinyl-CoA <=> 3-oxoadipyl-CoA(5-) + succinate(2-)  (intracellular)
   Genes: MetaCyc_GJOQ_2852_MONOMER or MetaCyc_GJOQ_2853_MONOMER

449. MNXR62033_i, EC 5.4.99.2
   (R)-methylmalonyl-CoA <=> succinyl-CoA  (intracellular)
   Genes: MetaCyc_GJOQ_1234_MONOMER

450. RXN-14033
   alpha-aminobutyric acid + H2O <=> 2-oxobutanoate + NH4(+) + 2 H(+)  (intracellular)
   Genes: MetaCyc_GJOQ_2018_MONOMER

451. MNXR37222_i, EC 2.5.1.61
   4 H(+) + H2O + 4 porphobilinogen(1-) <=> 4 H(+) + 4 NH4(+) + hydroxymethylbilane  (intracellular)
   Genes: MetaCyc_GJOQ_1938_MONOMER

452. MNXR32575_i, EC 4.2.1.75
   H2O + uroporphyrinogen III(8-) <=> hydroxymethylbilane  (intracellular)
   Genes: MetaCyc_GJOQ_1937_MONOMER

453. R07641 (MNXR1067_i), EC 6.3.4.16, 6.3.5.5
   2 H(+) + carbamoyl phosphate(2-) + 2 ADP + phosphate <=> NH4(+) + 2 ATP + bicarbonate  (intracellular)
   Genes: MetaCyc_GJOQ_168_MONOMER or MetaCyc_GJOQ_1535_MONOMER or MetaCyc_GJOQ_1541_MONOMER

454. MNXR62080_i, EC 6.4.1.3
   H(+) + ADP + phosphate + (S)-methylmalonyl-CoA <=> ATP + bicarbonate + propanoyl-CoA  (intracellular)
   Genes: MetaCyc_GJOQ_1232_MONOMER or MetaCyc_GJOQ_1233_MONOMER

455. MNXR62028_i, EC 2.3.1.9
   CoA + 2-methylacetoacetyl-CoA(4-) <=> acetyl-CoA(4-) + propanoyl-CoA  (intracellular)
   Genes: MetaCyc_GJOQ_2688_MONOMER or MetaCyc_GJOQ_3042_MONOMER or MetaCyc_GJOQ_1827_MONOMER

456. MNXR62625_i, EC 2.3.1.9
   CoA + β-ketovaleryl-CoA <=> acetyl-CoA(4-) + propanoyl-CoA  (intracellular)
   Genes: MetaCyc_GJOQ_2688_MONOMER or MetaCyc_GJOQ_3042_MONOMER or MetaCyc_GJOQ_1827_MONOMER

457. MNXR62077_i, EC 6.2.1.17
   diphosphate(3-) + AMP + propanoyl-CoA <=> CoA + ATP + propionate  (intracellular)
   Genes: MetaCyc_GJOQ_1787_MONOMER

458. MNXR63113_i, EC 2.3.1.16
   CoA + 3-oxodecanoyl-CoA <=> acetyl-CoA(4-) + octanoyl-CoA(4-)  (intracellular)

459. MNXR21332_i, EC 2.3.1.16
   CoA + 4-hydroxybenzoyl-acetyl-CoA <=> acetyl-CoA(4-) + 4-hydroxybenzoyl-CoA(4-)  (intracellular)
   Genes: MetaCyc_GJOQ_2854_MONOMER

460. MNXR62627_i, EC 2.3.1.16
   CoA + 3-oxohexanoyl-CoA <=> acetyl-CoA(4-) + butanoyl-CoA  (intracellular)

461. MNXR22325_i, EC 2.3.1.16
   CoA + 3,22-dioxochol-4-en-24-oyl-CoA <=> acetyl-CoA(4-) + 3-oxo-23,24-bisnorchol-4-en-22-oyl-CoA  (intracellular)
   Genes: MetaCyc_GJOQ_2854_MONOMER

462. MNXR22346_i, EC 3.1.2.-
   H2O + 3-[(3aS,4S,5R,7aS)-5-hydroxy-7a-methyl-1-oxo-octahydro-1H-inden-4-yl]-3-oxopropanoyl-CoA <=> H(+) + 3-[(3aS,4S,5R,7aS)-5-hydroxy-7a-methyl-1-oxo-octahydro-1H-indene-4-carboxylate + acetyl-CoA(4-)  (intracellular)

463. MNXR61851_i, EC 2.3.1.9
   CoA + acetoacetyl-CoA <=> 2 acetyl-CoA(4-)  (intracellular)
   Genes: MetaCyc_GJOQ_2688_MONOMER or MetaCyc_GJOQ_3042_MONOMER or MetaCyc_GJOQ_1827_MONOMER

464. Acetyl-CoA:chloramphenicol O3-acetyltransferase (MNXR7792_i), EC 2.3.1.28
   CoA + chloramphenicol 3-acetate <=> acetyl-CoA(4-) + chloramphenicol  (intracellular)
   Genes: MetaCyc_GJOQ_1465_MONOMER

465. MNXR19372_i, EC 2.3.1.128
   CoA + a ribosomal protein-N-acetyl-L-alanine <=> acetyl-CoA(4-) + a ribosomal protein-L-alanine  (intracellular)
   Genes: MetaCyc_GJOQ_515_MONOMER or MetaCyc_GJOQ_2206_MONOMER

466. MNXR63875_i, EC 6.4.1.2
   a biotinylated [BCCP dimer] + malonyl-CoA <=> a carboxylated-biotinylated [BCCP dimer] + acetyl-CoA(4-)  (intracellular)
   Genes: MetaCyc_GJOQ_939_MONOMER or MetaCyc_GJOQ_940_MONOMER or MetaCyc_GJOQ_2086_MONOMER or MetaCyc_GJOQ_2163_MONOMER

467. MNXR63950_i, EC 2.3.1.16, 2.3.1.n11
   CoA + 3-oxo-5,6-dehydrosuberyl-CoA <=> acetyl-CoA(4-) + 2,3-dehydroadipyl-CoA  (intracellular)
   Genes: MetaCyc_GJOQ_2688_MONOMER

468. MNXR63951_i, EC 4.2.1.17
   H2O + 2,3-dehydroadipyl-CoA <=> 3-hydroxyadipyl-CoA  (intracellular)
   Genes: MetaCyc_GJOQ_2689_MONOMER or MetaCyc_GJOQ_3302_MONOMER or MetaCyc_GJOQ_16_MONOMER or MetaCyc_GJOQ_446_MONOMER or MetaCyc_GJOQ_792_MONOMER or MetaCyc_GJOQ_2100_MONOMER or MetaCyc_GJOQ_2239_MONOMER

469. MNXR61623_i, EC 2.8.3.9
   acetoacetate + butanoyl-CoA <=> butyrate + acetoacetyl-CoA  (intracellular)

470. MNXR61880_i, EC 2.3.2.8
   protein polypeptide chain + Arg-tRNA(Arg) <=> tRNA(Arg) + a [protein]-L-arginine  (intracellular)
   Genes: MetaCyc_GJOQ_789_MONOMER

471. MNXR61518_i, EC 2.4.1.109
   a dolichyl β-D-mannosyl phosphate + protein polypeptide chain <=> a dolichyl phosphate + an O-D-mannosyl-protein  (intracellular)
   Genes: MetaCyc_GJOQ_2378_MONOMER

472. L-Leucyl-tRNA:protein leucyltransferase (MNXR59540_i), EC 2.3.2.6
   Leu-tRNA(Leu) + protein polypeptide chain <=> L-leucyl-protein + polynucleotide  (intracellular)
   Genes: MetaCyc_GJOQ_938_MONOMER

473. MNXR63853_i
   polynucleotide <=> tRNA containing 5,6-dihydrouridine  (intracellular)
   Genes: MetaCyc_GJOQ_896_MONOMER

474. MNXR61873_i, EC 3.1.1.29
   H2O + N-substituted aminoacyl-tRNA <=> an N-substituted amino acid + polynucleotide  (intracellular)
   Genes: MetaCyc_GJOQ_1585_MONOMER

475. MNXR63935_i, EC 2.5.1.75
   Dimethylallyl diphosphate + polynucleotide <=> diphosphate(3-) + a tRNA containing N6-dimethylallyladenosine  (intracellular)
   Genes: MetaCyc_GJOQ_1439_MONOMER

476. ATP:2,3-dihydroxybenzoate adenylyltransferase (MNXR1543_i), EC 2.7.7.58
   H(+) + ATP + 2,3-dihydroxybenzoate <=> diphosphate(3-) + 2,3-dihydroxybenzoyl 5'-adenylate(1-)  (intracellular)
   Genes: MetaCyc_GJOQ_2256_MONOMER

477. MNXR21147_i
   AMP + 2,3-dihydroxybenzoate-VibB <=> 2,3-dihydroxybenzoyl 5'-adenylate(1-) + a VibB aryl-carrier protein  (intracellular)

478. MNXR21145_i
   2 H2O + dihydroxyphenyl-5-methyloxazoline-VibF + a VibB aryl-carrier protein <=> L-threonine zwitterion + 2,3-dihydroxybenzoate-VibB + a NRPS VibF  (intracellular)

479. MNXR21146_i
   bis(3-azaniumylpropyl)azanium + 2,3-dihydroxybenzoate-VibB <=> norspermidine-2,3-dihydroxybenzoate + H2O + a VibB aryl-carrier protein  (intracellular)

480. MNXR21148_i
   norspermidine-2,3-dihydroxybenzoate + dihydroxyphenyl-5-methyloxazoline-VibF <=> dihydroxyphenyl-5-methyloxazoline-norspermidine-2,3-dihydroxybenzoate + a NRPS VibF  (intracellular)

481. MNXR21149_i
   vibriobactin + a NRPS VibF <=> dihydroxyphenyl-5-methyloxazoline-norspermidine-2,3-dihydroxybenzoate + dihydroxyphenyl-5-methyloxazoline-VibF  (intracellular)

482. diphosphate phosphohydrolase (MNXR4373_i), EC 3.6.1.1
   H(+) + 2 phosphate <=> diphosphate(3-) + H2O  (intracellular)
   Genes: MetaCyc_GJOQ_804_MONOMER or MetaCyc_GJOQ_2046_MONOMER

483. MNXR63945_i, EC 3.1.7.2
   H(+) + diphosphate(3-) + GTP <=> H(+) + guanosine 3'-diphosphate 5'-triphosphate + H2O  (intracellular)
   Genes: MetaCyc_GJOQ_681_MONOMER

484. MNXR20434_i, EC 2.7.7.42
   ATP + a glutamine synthase <=> diphosphate(3-) + adenylyl-glutamine synthase  (intracellular)
   Genes: MetaCyc_GJOQ_646_MONOMER

485. MNXR63715_i, EC 2.5.1.39
   4-hydroxybenzoate + all-trans-Heptaprenyl diphosphate <=> diphosphate(3-) + 3-heptaprenyl-4-hydroxybenzoate  (intracellular)
   Genes: MetaCyc_GJOQ_450_MONOMER

486. MNXR56197_i, EC 2.5.1.39
   H(+) + diphosphate(3-) + 3-decaprenyl-4-hydroxybenzoate <=> 4-hydroxybenzoate + all-trans-decaprenyl diphosphate  (intracellular)
   Genes: MetaCyc_GJOQ_450_MONOMER

487. MNXR21421_i, EC 2.5.1.39
   4-hydroxybenzoate + a polyisoprenyl diphosphate <=> diphosphate(3-) + a 4-hydroxy-3-polyprenylbenzoate  (intracellular)
   Genes: MetaCyc_GJOQ_450_MONOMER

488. MNXR22341_i, EC 6.2.1.3
   diphosphate(3-) + AMP + 3-[(3aS,4S,7aS)-7a-methyl-1,5-dioxo-octahydro-1H-inden-4-yl]propanoyl-CoA <=> CoA + ATP + 9,17-dioxo-1,2,3,4,10,19-hexanorandrostan-5-oate  (intracellular)
   Genes: MetaCyc_GJOQ_2852_MONOMER

489. MNXR62071_i, EC 2.7.7.19
   ATP + messenger RNA <=> diphosphate(3-) + messenger RNA  (intracellular)
   Genes: MetaCyc_GJOQ_1603_MONOMER

490. MNXR14612_i, EC 2.7.7.48, 2.7.7.6
   diphosphate(3-) + RNA <=> RNA + ribonucleoside triphosphate  (intracellular)
   Genes: MetaCyc_GJOQ_159_MONOMER or MetaCyc_GJOQ_680_MONOMER or MetaCyc_GJOQ_1253_MONOMER or MetaCyc_GJOQ_1285_MONOMER or MetaCyc_GJOQ_1286_MONOMER

491. MNXR61660_i, EC 3.1.27.1, 3.1.27.5
   RNA + H2O <=> a 3' phosphooligonucleotide + nucleoside 3'-phosphate  (intracellular)
   Genes: MetaCyc_GJOQ_2885_MONOMER or MetaCyc_GJOQ_733_MONOMER

492. MNXR17217_i, EC 2.7.7.56, 2.7.7.8
   RNA + ribonucleoside diphosphate <=> RNA + phosphate  (intracellular)
   Genes: MetaCyc_GJOQ_2223_MONOMER or MetaCyc_GJOQ_174_MONOMER

493. ATP:nucleoside-diphosphate phosphotransferase (MNXR8314_i), EC 2.7.4.6
   H(+) + ATP + ribonucleoside diphosphate <=> ribonucleoside triphosphate + ADP  (intracellular)
   Genes: MetaCyc_GJOQ_724_MONOMER

494. MNXR36946_i, EC 3.6.1.19
   H2O + ribonucleoside triphosphate <=> H(+) + diphosphate(3-) + a nucleoside monophosphate  (intracellular)
   Genes: MetaCyc_GJOQ_1109_MONOMER

495. MNXR36846_i, EC 3.1.11.2
   DNA <=> DNA + a nucleoside monophosphate  (intracellular)
   Genes: MetaCyc_GJOQ_906_MONOMER or MetaCyc_GJOQ_2057_MONOMER

496. MNXR61655_i, EC 3.1.26.4
   H2O + a RNA-DNA hybrid <=> DNA + a nucleoside monophosphate  (intracellular)
   Genes: MetaCyc_GJOQ_422_MONOMER or MetaCyc_GJOQ_510_MONOMER

497. MNXR61637_i, EC 3.1.11.6
   H2O + single-stranded DNA <=> a single-stranded oligodeoxyribonucleotide + a nucleoside monophosphate  (intracellular)
   Genes: MetaCyc_GJOQ_2720_MONOMER or MetaCyc_GJOQ_464_MONOMER

498. MNXR37944_i, EC 3.1.13.1
   a tRNA precursor with a 5' extension and a long 3' trailer <=> a tRNA precursor with a 5' extension + a nucleoside monophosphate  (intracellular)
   Genes: MetaCyc_GJOQ_2885_MONOMER

499. MNXR24308_i, EC 3.1.26.5
   a tRNA precursor with a 5' extension <=> a single-stranded RNA + an uncharged tRNA  (intracellular)
   Genes: MetaCyc_GJOQ_3239_MONOMER

500. MNXR19665_i, EC 3.1.26.5
   a tRNA precursor with a 5' extension and a short 3' extension <=> a single-stranded RNA + a tRNA precursor with a short 3' extension  (intracellular)
   Genes: MetaCyc_GJOQ_3239_MONOMER

501. MNXR19663_i, EC 3.1.26.3
   RNase III mRNA processing substrate <=> RNase III processing product mRNA + 2 a single-stranded RNA  (intracellular)
   Genes: MetaCyc_GJOQ_540_MONOMER or MetaCyc_GJOQ_119_MONOMER or MetaCyc_GJOQ_690_MONOMER or MetaCyc_GJOQ_785_MONOMER

502. MNXR38000_i, EC 2.7.7.56
   ribonucleoside diphosphate + an uncharged tRNA <=> a tRNA precursor with a short 3' extension + phosphate  (intracellular)
   Genes: MetaCyc_GJOQ_174_MONOMER

503. MNXR38002_i, EC 3.1.13.5
   a tRNA precursor with a short 3' extension <=> an uncharged tRNA + a nucleoside monophosphate  (intracellular)
   Genes: MetaCyc_GJOQ_785_MONOMER

504. MNXR38004_i, EC 3.1.13.1
   a nucleoside monophosphate <=> mutated tRNA  (intracellular)
   Genes: MetaCyc_GJOQ_2885_MONOMER

505. MNXR37998_i, EC 3.1.13.1
   a tRNA precursor with a 5' extension and a long 3' trailer <=> a tRNA precursor with a 5' extension and a short 3' extension + a nucleoside monophosphate  (intracellular)
   Genes: MetaCyc_GJOQ_2885_MONOMER

506. MNXR37999_i, EC 2.7.7.56
   ribonucleoside diphosphate + a tRNA precursor with a 5' extension <=> a tRNA precursor with a 5' extension and a short 3' extension + phosphate  (intracellular)
   Genes: MetaCyc_GJOQ_174_MONOMER

507. MNXR24313_i, EC 3.1.26.12
   a polycistronic tRNA precursor <=> a tRNA precursor with a 5' extension and a short 3' extension + a polycistronic tRNA precursor  (intracellular)

508. MNXR38001_i, EC 3.1.13.5
   a tRNA precursor with a 5' extension and a short 3' extension <=> a tRNA precursor with a 5' extension + a nucleoside monophosphate  (intracellular)
   Genes: MetaCyc_GJOQ_785_MONOMER

509. MNXR36848_i, EC 3.1.13.1
   a nucleoside monophosphate <=> RNase II degradation substrate mRNA  (intracellular)
   Genes: MetaCyc_GJOQ_2885_MONOMER

510. MNXR24306_i, EC 3.1.26.12
   a polycistronic tRNA precursor <=> a polycistronic tRNA precursor + a tRNA precursor with a 5' extension and a long 3' trailer  (intracellular)

511. MNXR61738_i, EC 3.2.2.21
   DNA + an alkylated nucleobase <=> an alkylated DNA + H2O  (intracellular)
   Genes: MetaCyc_GJOQ_1703_MONOMER

512. MNXR36914_i, EC 3.2.2.23
   DNA + 2,6-diamino-5-formamido-4-hydroxypyrimidine <=> a DNA containing ring-opened 7-methylguanine + H2O  (intracellular)
   Genes: MetaCyc_GJOQ_2238_MONOMER

513. MNXR36856_i, EC 3.1.21.3
   ATP + DNA <=> ADP + a double stranded DNA with 5'-terminal phosphate + phosphate  (intracellular)
   Genes: MetaCyc_GJOQ_2639_MONOMER or MetaCyc_GJOQ_2640_MONOMER

514. Deoxynucleoside triphosphate:DNA deoxynucleotidyltransferase (MNXR59141_i), EC 2.7.7.31, 2.7.7.49, 2.7.7.7
   2'-deoxyribonucleoside triphosphate + DNA <=> diphosphate(3-) + DNA  (intracellular)
   Genes: MetaCyc_GJOQ_3220_MONOMER or MetaCyc_GJOQ_2866_MONOMER or MetaCyc_GJOQ_2875_MONOMER or MetaCyc_GJOQ_2_MONOMER or MetaCyc_GJOQ_32_MONOMER or MetaCyc_GJOQ_68_MONOMER or MetaCyc_GJOQ_122_MONOMER or MetaCyc_GJOQ_652_MONOMER or MetaCyc_GJOQ_720_MONOMER or MetaCyc_GJOQ_859_MONOMER or MetaCyc_GJOQ_1031_MONOMER or MetaCyc_GJOQ_2112_MONOMER or MetaCyc_GJOQ_2126_MONOMER

515. MNXR20224_i, EC 6.2.1.22
   acetate + ATP + a [citrate-lyase] (thiol form) <=> diphosphate(3-) + AMP + a [citrate-lyase] (acetyl form)  (intracellular)

516. MNXR20228_i, EC 4.1.3.34
   oxaloacetate + a [citrate-lyase] (acetyl form) <=> a [citrate-lyase] (citryl form)  (intracellular)
   Genes: MetaCyc_GJOQ_2407_MONOMER or MetaCyc_GJOQ_2599_MONOMER

517. MNXR20229_i, EC 2.8.3.10
   citrate + a [citrate-lyase] (acetyl form) <=> a [citrate-lyase] (citryl form) + acetate  (intracellular)
   Genes: MetaCyc_GJOQ_2407_MONOMER or MetaCyc_GJOQ_2599_MONOMER

518. O3-Acetyl-L-serine acetate-lyase (adding hydrogen sulfide) (MNXR15376_i), EC 2.5.1.47
   2 H(+) + acetate + L-selenocysteine zwitterion <=> H(+) + O-acetyl-L-serine zwitterion + hydrogen selenide  (intracellular)
   Genes: MetaCyc_GJOQ_1093_MONOMER or MetaCyc_GJOQ_2020_MONOMER

519. N8-acetylspermidine amidohydrolase (MNXR6537_i), EC 3.5.1.48
   spermidine(3+) + acetate <=> N(8)-acetylspermidinium(2+) + H2O  (intracellular)
   Genes: MetaCyc_GJOQ_463_MONOMER

520. MNXR20227_i, EC 3.1.2.16
   6 H2O + a [citrate-lyase] (acetyl form) <=> 6 acetate + a [citrate-lyase] (thiol form)  (intracellular)

521. MNXR19391_i, EC 2.3.1.49
   S-acetylphosphopantotheine(2-) + a [citrate-lyase] (thiol form) <=> D-pantetheine 4'-phosphate + a [citrate-lyase] (acetyl form)  (intracellular)

522. S-adenosyl-L-methionine:tRNA 5-methylaminomethyl-2-thiouridine methyltransferase (MNXR59168_i), EC 2.1.1.61
   H(+) + S-adenosyl-L-homocysteine + tRNA containing 5-methylaminomethyl-2-thiouridylate <=> S-adenosyl-L-methionine + a tRNA containing 5-aminomethyl-2-thiouridine  (intracellular)
   Genes: MetaCyc_GJOQ_1640_MONOMER

523. S-adenosyl-L-methionine:(E)-prop-1-ene-1,2,3-tricarboxylate 2'-O-methyltransferase (MNXR441_i), EC 2.1.1.144
   trans-aconitate(3-) + S-adenosyl-L-methionine <=> S-adenosyl-L-homocysteine + (2E)-3-(methoxycarbonyl)pent-2-enedioate(2-)  (intracellular)
   Genes: MetaCyc_GJOQ_1505_MONOMER

524. MNXR36765_i, EC 2.1.1.131
   2 H(+) + precorrin-4(8-) + S-adenosyl-L-homocysteine <=> S-adenosyl-L-methionine + precorrin-3B  (intracellular)
   Genes: MetaCyc_GJOQ_1334_MONOMER or MetaCyc_GJOQ_1348_MONOMER

525. MNXR37816_i, EC 2.1.1.131
   H(+) + S-adenosyl-L-methionine + cobalt-precorrin-3 <=> S-adenosyl-L-homocysteine + cobalt-precorrin-4  (intracellular)
   Genes: MetaCyc_GJOQ_1334_MONOMER or MetaCyc_GJOQ_1348_MONOMER

526. MNXR37817_i, EC 2.1.1.133
   S-adenosyl-L-homocysteine + cobalt-precorrin-5A <=> S-adenosyl-L-methionine + cobalt-precorrin-4  (intracellular)
   Genes: MetaCyc_GJOQ_1347_MONOMER

527. MNXR5286_i, EC 2.1.1.107
   H(+) + 2 S-adenosyl-L-homocysteine + precorrin-2(7-) <=> 2 S-adenosyl-L-methionine + uroporphyrinogen III(8-)  (intracellular)
   Genes: MetaCyc_GJOQ_181_MONOMER or MetaCyc_GJOQ_1344_MONOMER

528. MNXR4115_i, EC 2.1.1.130
   H(+) + precorrin-3A(7-) + S-adenosyl-L-homocysteine <=> S-adenosyl-L-methionine + precorrin-2(7-)  (intracellular)
   Genes: MetaCyc_GJOQ_1333_MONOMER

529. RXN-13826
   precorrin-7: C44H52N4O14 + S-adenosyl-L-methionine <=> precorrin-8X(7-) + S-adenosyl-L-homocysteine + 2 H(+)  (intracellular)
   Genes: MetaCyc_GJOQ_1330_MONOMER

530. MNXR24845_i, EC 2.1.1.33
   S-adenosyl-L-homocysteine + N7-methylguanine46 in tRNA <=> guanine46 in tRNA + S-adenosyl-L-methionine  (intracellular)
   Genes: MetaCyc_GJOQ_2215_MONOMER

531. MNXR19361_i, EC 2.1.1.77
   H(+) + S-adenosyl-L-homocysteine + a protein L-β-isoaspartate α-methyl ester <=> S-adenosyl-L-methionine + a [protein]-L-β-isoaspartate  (intracellular)
   Genes: MetaCyc_GJOQ_920_MONOMER or MetaCyc_GJOQ_978_MONOMER

532. MNXR64061_i, EC 6.4.1.3
   H(+) + 2-carboxyl-cerotoyl-CoA <=> hexacosanoyl-CoA + CO(2)  (intracellular)
   Genes: MetaCyc_GJOQ_1232_MONOMER or MetaCyc_GJOQ_1233_MONOMER

533. MNXR24112_i, EC 1.2.4.1
   H(+) + pyruvate + a [pyruvate dehydrogenase E2 protein] N6-lipoyl-L-lysine <=> CO(2) + a [pyruvate dehydrogenase E2 protein] N6-S-acetyldihydrolipoyl-L-lysine  (intracellular)
   Genes: MetaCyc_GJOQ_2772_MONOMER or MetaCyc_GJOQ_1173_MONOMER or MetaCyc_GJOQ_1174_MONOMER

534. MNXR62612_i
   Thiamine diphosphate + a [pyruvate dehydrogenase E2 protein] N6-S-acetyldihydrolipoyl-L-lysine <=> a [pyruvate dehydrogenase E2 protein] N6-lipoyl-L-lysine + 2-Hydroxyethyl-ThPP  (intracellular)
   Genes: MetaCyc_GJOQ_2772_MONOMER or MetaCyc_GJOQ_1173_MONOMER or MetaCyc_GJOQ_1174_MONOMER

535. 2-Acetolactate pyruvate-lyase (carboxylating) (MNXR56370_i), EC 2.2.1.6
   pyruvate + 2-Hydroxyethyl-ThPP <=> H(+) + 2-acetyllactate + Thiamine diphosphate  (intracellular)
   Genes: BAB1_1407 or BAB1_1408 or BAB2_0289

536. MNXR57101_i, EC 2.7.6.2
   H(+) + AMP + Thiamine diphosphate <=> ATP + thiamine(1+)  (intracellular)
   Genes: MetaCyc_GJOQ_1812_MONOMER

537. MNXR5047_i, EC 3.1.3.2
   H2O + thiamine(1+) monophosphate(2-) <=> thiamine(1+) + phosphate  (intracellular)
   Genes: MetaCyc_GJOQ_919_MONOMER

538. MNXR22886_i, EC 4.1.1.72
   H(+) + 3-methyl-2-oxobutanoate <=> CO(2) + isobutyraldehyde  (intracellular)
   Genes: MetaCyc_GJOQ_1438_MONOMER

539. (S)-3-methyl-2-oxopentanoate:NAD+ 2-oxidoreductase (CoA-methylbutanoylating) (MNXR32040_i), EC 1.2.1.-, 1.2.1.25
   CoA + (S)-3-methyl-2-oxovalerate + NAD(+) <=> NADH(2-) + CO(2) + 2-methylbutanoyl-CoA  (intracellular)
   Genes: MetaCyc_GJOQ_2966_MONOMER

540. MNXR61624_i, EC 1.2.1.-
   CoA + 4-methyl-2-oxopentanoate + NAD(+) <=> NADH(2-) + CO(2) + isovaleryl-CoA  (intracellular)
   Genes: MetaCyc_GJOQ_1969_MONOMER

541. MNXR61952_i, EC 1.1.1.48
   H(+) + NADH(2-) + D-glucono-1,4-lactone <=> beta-D-galactose + NAD(+)  (intracellular)
   Genes: MetaCyc_GJOQ_2536_MONOMER

542. MNXR8754_i, EC 5.1.3.3, 5.1.3.-
   beta-D-galactose <=> alpha-D-galactose  (intracellular)
   Genes: MetaCyc_GJOQ_890_MONOMER

543. MNXR20373_i, EC 2.7.1.6
   H(+) + alpha-D-galactose 1-phosphate(2-) + ADP <=> ATP + alpha-D-galactose  (intracellular)

544. MNXR61443_i, EC 1.1.1.178
   H(+) + NADH(2-) + 2-methylacetoacetyl-CoA(4-) <=> 2-methyl-3-hydroxybutyryl-CoA + NAD(+)  (intracellular)

545. MNXR64201_i, EC 4.2.1.17
   H2O + 2-methylbut-2-enoyl-CoA <=> 2-methyl-3-hydroxybutyryl-CoA  (intracellular)
   Genes: MetaCyc_GJOQ_2689_MONOMER or MetaCyc_GJOQ_3302_MONOMER or MetaCyc_GJOQ_16_MONOMER or MetaCyc_GJOQ_446_MONOMER or MetaCyc_GJOQ_792_MONOMER or MetaCyc_GJOQ_2100_MONOMER or MetaCyc_GJOQ_2239_MONOMER

546. RXN-13872
   NAD(+) <=> cyclic ADP-ribose: C15H20N5O13P2 + nicotinamide  (intracellular)

547. RXN-13873
   cyclic ADP-ribose: C15H20N5O13P2 + H2O <=> ADP-D-ribose + H(+)  (intracellular)

548. R04049 (MNXR1516_i), EC 1.1.1.125
   H(+) + NADH(2-) + 3-dehydro-2-deoxy-D-gluconate <=> 2-deoxy-D-gluconate + NAD(+)  (intracellular)
   Genes: MetaCyc_GJOQ_2496_MONOMER

549. MNXR23091_i, EC 1.2.1.-
   2 H2O + L-1-piperideine-6-carboxylate + NAD(+) <=> H(+) + NADH(2-) + L-2-aminoadipate  (intracellular)
   Genes: MetaCyc_GJOQ_2570_MONOMER

550. MNXR62024_i, EC 1.3.8.-
   H(+) + isobutyryl-CoA + FAD <=> H(+) + FADH2 + methylacrylyl-CoA  (intracellular)
   Genes: MetaCyc_GJOQ_3043_MONOMER

551. MNXR62029_i, EC 4.2.1.17
   H2O + methylacrylyl-CoA <=> 3-hydroxy-2-methylpropanoyl-CoA(4-)  (intracellular)
   Genes: MetaCyc_GJOQ_2689_MONOMER or MetaCyc_GJOQ_3302_MONOMER or MetaCyc_GJOQ_16_MONOMER or MetaCyc_GJOQ_446_MONOMER or MetaCyc_GJOQ_792_MONOMER or MetaCyc_GJOQ_2100_MONOMER or MetaCyc_GJOQ_2239_MONOMER

552. 3-Hydroxy-2-methylpropanoyl-CoA hydrolase (MNXR5724_i), EC 3.1.2.4
   H(+) + CoA + 3-hydroxy-2-isobutyrate <=> 3-hydroxy-2-methylpropanoyl-CoA(4-) + H2O  (intracellular)
   Genes: MetaCyc_GJOQ_792_MONOMER

553. RXN-13772
   L-glucono-1,5-lactone: C6H10O6 + H2O <=> L-gluconate: C6H11O7 + H(+)  (intracellular)

554. 5-dehydro-D-gluconate:NADP+ 2-oxidoreductase (MNXR10005_i), EC 1.1.1.-, 1.1.1.215
   H(+) + NADPH + 2,5-didehydro-D-gluconate <=> NADP(+) + 5-dehydro-D-gluconate  (intracellular)

555. MNXR62516_i, EC 1.2.1.-
   H(+) + H(+) + apo-4'-lycopenoate + NADPH <=> apo-4'-lycopenal + H2O + NADP(+)  (intracellular)
   Genes: MetaCyc_GJOQ_2570_MONOMER or MetaCyc_GJOQ_3075_MONOMER or MetaCyc_GJOQ_3274_MONOMER or MetaCyc_GJOQ_3291_MONOMER or MetaCyc_GJOQ_3376_MONOMER or MetaCyc_GJOQ_1867_MONOMER or MetaCyc_GJOQ_2099_MONOMER

556. RXN-14023
   glycolaldehyde + H(+) + NADPH <=> ethylene glycol + NADP(+)  (intracellular)
   Genes: MetaCyc_GJOQ_2570_MONOMER or MetaCyc_GJOQ_3075_MONOMER or MetaCyc_GJOQ_3274_MONOMER or MetaCyc_GJOQ_3291_MONOMER or MetaCyc_GJOQ_3376_MONOMER or MetaCyc_GJOQ_1867_MONOMER or MetaCyc_GJOQ_2099_MONOMER

557. RXN-13775
   D-idonate: C6H11O7 <=> 2-dehydro-3-deoxy-D-galactonate + H2O  (intracellular)